Porphyrin and chlorophyll metabolism in Bacteroides congonensis (metagenomic species pangenome msp_0061)
Subsystem of Gut microbiome atlas model msp_0061, a genome-scale metabolic model of Bacteroides congonensis (metagenomic species pangenome msp_0061). It holds 29 reactions.
The model file names no subsystems; reactions are grouped by the subsystem or pathway that their identifiers have in BiGG, VMH, KEGG or MetaCyc, so a group may be only a fragment of its pathway.

reaction | equation | compartment | EC | gene rule | PMID
rxn00029: 5-Aminolevulinate hydro-lyase(adding 5-aminolevulinate and | 2 5-Aminolevulinate => 2 H2O + H+ + Porphobilinogen | cytosol | 4.2.1.24 | - | -
rxn00060: Porphobilinogen ammonia-lyase (polymerizing) | H2O + 4 Porphobilinogen => 4 NH3 + Hydroxymethylbilane | cytosol | 2.5.1.61, 4.3.1.8 | - | -
rxn02264: Hydroxymethylbilane hydro-lyase(cyclizing) | Hydroxymethylbilane <=> H2O + UroporphyrinogenIII | cytosol | 4.2.1.75 | - | -
rxn02288: Uroporphyrinogen-III carboxy-lyase | 4 H+ + UroporphyrinogenIII <=> 4 CO2 + CoproporphyrinogenIII | cytosol | 4.1.1.37 | - | -
rxn04704: coproporphyrinogen-III:S-adenosyl-L-methionine | 2 S-Adenosyl-L-methionine + CoproporphyrinogenIII <=> 2 CO2 + 2 L-Methionine + ProtoporphyrinogenIX + 2 5'-Deoxyadenosine | cytosol | 1.3.99.22 | - | -
rxn00072: NADH:cob(III)alamine oxidoreductase | 2 H2O + NAD + 2 Vitamin B12r <=> NADH + H+ + 2 Aquacobalamin | cytosol | 1.16.1.3 | - | -
rxn00224: Protoporphyrin ferro-lyase | Protoporphyrin + Fe2+ => Heme + 2 H+ | cytosol | 4.99.1.1 | - | -
rxn01629: (S)-4-Amino-5-oxopentanoate 4,5-aminomutase | 5-Aminolevulinate <=> L-Glutamate1-semialdehyde | cytosol | 5.4.3.8 | - | -
rxn06591: L-glutamate-semialdehyde: NADP+ | NADPH + H+ + L-Glutamyl-tRNA-Glu <=> NADP + L-Glutamate1-semialdehyde + tRNA-Glu | cytosol | 1.2.1.70 | - | -
rxn06937: L-Glutamate:tRNA(Glu) ligase (AMP-forming) | ATP + L-Glutamate + H+ + tRNA-Glu => PPi + AMP + L-Glutamyl-tRNA-Glu | cytosol | 6.1.1.17, 6.1.1.24 | - | -
rxn02733: Mg-protoporphyrin IX magnesium-lyase | H2O + ATP + Mg + Protoporphyrin <=> ADP + Phosphate + 3 H+ + Mg-protoporphyrin IX | cytosol | 6.6.1.1 | - | -
rxn02897: Nicotinate-nucleotide:dimethylbenzimidazole | Nicotinate ribonucleotide + Dimethylbenzimidazole <=> H+ + Niacin + alpha-Ribazole 5'-phosphate | cytosol | 2.4.2.21 | - | -
rxn03150: alpha-ribazole 5-phosphate phosphatase | H2O + alpha-Ribazole 5'-phosphate => Phosphate + H+ + alpha-Ribazole | cytosol | 3.1.3.73 | - | -
rxn03384: Uroporphyrinogen I carboxy-lyase | 4 H+ + UroporphyrinogenI <=> 4 CO2 + CoproporphyrinogenI | cytosol | 4.1.1.37 | - | -
rxn03492: precorrin-6Y:NADP+ oxidoreductase | NADP + Precorrin 6B <=> NADPH + H+ + Precorrin 6A | cytosol | 1.3.1.54 | - | -
rxn04045: sirohydrochlorin cobalt-lyase | Cobalt-precorrin 2 => 2 H+ + Co2+ + Sirohydrochlorin | cytosol | 4.99.1.3 | - | -
rxn10476: cobaltochelatase | H2O + ATP + Co2+ + Hydrogenobyrinate diamide <=> ADP + Phosphate + 2 H+ + Cob(II)yrinate diamide | cytosol | 6.6.1.2 | - | -
rxn04050: precorrin-6A reductase | NADPH + H+ + Cobalt-precorrin 6 <=> NADP + Cobalt-precorrin 6B | cytosol | 1.3.1.54 | - | -
rxn04052: precorrin-8X methylmutase | Cobalt-precorrin 8 <=> Cobyrinate | cytosol | 5.4.1.2 | - | -
rxn07586 | H+ + Acetaldehyde + Cobalt-precorrin 5B => H2O + Cobalt-precorrin 5 | cytosol | 3.7.1.12 | - | -
rxn08194: cob(I)alamin adenosyltransferase | ATP + Cbl <=> Calomide + Triphosphate | cytosol | 2.5.1.17 | - | -
rxn03535: ATP:cob(I)yrinic acid-a,c-diamide Cobeta-adenosyltransferase | Triphosphate + Adenosyl cobyrinate diamide => ATP + Cob(I)yrinate diamide | cytosol | 2.5.1.17 | - | -
rxn05029: ATP:cobinamide Cobeta-adenosyltransferase | Triphosphate + Adenosyl cobinamide => ATP + Cobinamide | cytosol | 2.5.1.17 | - | -
rxn02775: S-Adenosyl-L-methionine:precorrin-4 C20-methyltransferase | S-Adenosyl-L-methionine + H+ + Precorrin 2 <=> S-Adenosyl-homocysteine + Precorrin 3A | cytosol | 2.1.1.130 | - | -
rxn03491: S-Adenosyl-L-methionine:1-precorrin-6Y C5,15-methyltransferase | 2 S-Adenosyl-L-methionine + Precorrin 6B <=> CO2 + 2 S-Adenosyl-homocysteine + 2 H+ + Precorrin 8 | cytosol | 2.1.1.132 | - | -
rxn07588 | S-Adenosyl-homocysteine + H+ + Cobalt-precorrin 7 => S-Adenosyl-L-methionine + Cobalt-precorrin 6B | cytosol | 2.1.1.-, 2.1.1.132 | - | -
rxn14270: S-adenosyl-L-methionine:cobalt-factor-II C20-methyltransferase | S-Adenosyl-L-methionine + Cobalt-precorrin 2 <=> S-Adenosyl-homocysteine + Cobalt-factor III | cytosol | 2.1.1.151 | - | -
rxn07589 | CO2 + S-Adenosyl-homocysteine + Cobalt-precorrin 8 => S-Adenosyl-L-methionine + Cobalt-precorrin 7 | cytosol | 2.1.1.196 | - | -
rxn03512: Precorrin 8X 11,12-methylmutase | H+ + Precorrin 8 <=> Hydrogenobyrinate | cytosol | 5.4.1.2 | - | -